Pathway: Pantothenate and CoA biosynthesis - Porphyromonas cangingivalis
KEGG pathway pcag00770
Organism: Porphyromonas cangingivalis (Prokaryotes > Bacteria > Bacteroidota > Porphyromonas)
Derived from the reference map by orthology, which does not show that the pathway is active here.
Class: Metabolism > Metabolism of cofactors and vitamins

Pantothenate biosynthesis, valine/L-aspartate => pantothenate (module M00119, complete in this genome):
1) L-Valine <=> 3-Methyl-2-oxobutanoic acid. L-Valine + 2-Oxoglutarate <=> 3-Methyl-2-oxobutanoic acid + L-Glutamate (R01214, EC 2.6.1.42). Catalysed by branched-chain amino acid aminotransferase: ilvE (NCTC12856_00686).
2) 3-Methyl-2-oxobutanoic acid => 2-Dehydropantoate. 5,10-Methylenetetrahydrofolate + 3-Methyl-2-oxobutanoic acid + H2O <=> Tetrahydrofolate + 2-Dehydropantoate (R01226, EC 2.1.2.11). Catalysed by 3-methyl-2-oxobutanoate hydroxymethyltransferase: panB (NCTC12856_01299).
3) 2-Dehydropantoate <=> (R)-Pantoate. (R)-Pantoate + NADP+ <=> 2-Dehydropantoate + NADPH + H+ (R02472, EC 1.1.1.169). Catalysed by 2-dehydropantoate 2-reductase: NCTC12856_01795.
4) New starting compound: L-Aspartate => beta-Alanine. L-Aspartate <=> beta-Alanine + CO2 (R00489, EC 4.1.1.11). Catalysed by aspartate 1-decarboxylase: panD (NCTC12856_00108).
5) (R)-Pantoate + beta-Alanine => Pantothenate. ATP + (R)-Pantoate + beta-Alanine <=> AMP + Diphosphate + Pantothenate (R02473, EC 6.3.2.1). Catalysed by pantoate--beta-alanine ligase: panC (NCTC12856_00645).

Coenzyme A biosynthesis, pantothenate => CoA (module M00120, complete in this genome):
1) Pantothenate => D-4'-Phosphopantothenate. ATP + Pantothenate <=> ADP + D-4'-Phosphopantothenate (R03018, EC 2.7.1.33). Catalysed by type I pantothenate kinase: coaA (NCTC12856_01785).
2) D-4'-Phosphopantothenate => (R)-4'-Phosphopantothenoyl-L-cysteine. CTP + D-4'-Phosphopantothenate + L-Cysteine <=> CMP + Diphosphate + (R)-4'-Phosphopantothenoyl-L-cysteine (R04231, EC 6.3.2.5). Catalysed by phosphopantothenoylcysteine decarboxylase / phosphopantothenate---cysteine ligase: coaBC (NCTC12856_01241).
3) (R)-4'-Phosphopantothenoyl-L-cysteine => Pantetheine 4'-phosphate. (R)-4'-Phosphopantothenoyl-L-cysteine <=> Pantetheine 4'-phosphate + CO2 (R03269, EC 4.1.1.36). Catalysed by phosphopantothenoylcysteine decarboxylase / phosphopantothenate---cysteine ligase: coaBC.
4) Pantetheine 4'-phosphate <=> Dephospho-CoA. ATP + Pantetheine 4'-phosphate <=> Diphosphate + Dephospho-CoA (R03035, EC 2.7.7.3). Catalysed by pantetheine-phosphate adenylyltransferase: coaD (NCTC12856_01602).
5) Dephospho-CoA => CoA. ATP + Dephospho-CoA <=> ADP + CoA (R00130, EC 2.7.1.24). Catalysed by dephospho-CoA kinase: coaE (NCTC12856_00822).

Further reactions:
  CoA + Apo-[acyl-carrier protein] => Acyl-carrier protein + Adenosine 3',5'-bisphosphate. CoA + Apo-[acyl-carrier protein] <=> Adenosine 3',5'-bisphosphate + Acyl-carrier protein (R01625, EC 2.7.8.-). Catalysed by 4'-phosphopantetheinyl transferase: NCTC12856_01488.
  Pantetheine => Pantetheine 4'-phosphate. ATP + Pantetheine <=> ADP + Pantetheine 4'-phosphate (R02971, EC 2.7.1.33). Catalysed by type I pantothenate kinase: coaA.
  N-((R)-Pantothenoyl)-L-cysteine => (R)-4'-Phosphopantothenoyl-L-cysteine. ATP + N-((R)-Pantothenoyl)-L-cysteine <=> ADP + (R)-4'-Phosphopantothenoyl-L-cysteine (R04391, EC 2.7.1.33). Catalysed by type I pantothenate kinase: coaA.

Modules complete in this genome:
  Pantothenate biosynthesis, valine/L-aspartate => pantothenate (M00119)
  Coenzyme A biosynthesis, pantothenate => CoA (M00120)
